Organism: Spirodela polyrhiza
Source: MapMan bin assignment (PLAZA 5.0)

Genes assigned to this bin (3):
- Spipo21G0018200
- Spipo4G0063500
- Spipo9G0055800

MapMan bin: Vesicle trafficking > ER export trafficking > Coat protein II (COPII) coatomer machinery > coat protein complex > Sec23/24 cargo adaptor subcomplex > component Sec24
Identifier: 22.1.1.1.3.2
Parent bin: Vesicle trafficking > ER export trafficking > Coat protein II (COPII) coatomer machinery > coat protein complex > Sec23/24 cargo adaptor subcomplex
